L-homocysteine biosynthesis in Acidithiobacillus marinus

Class: Amino-acid biosynthesis. Proteins placed by automatic annotation (unreviewed entries).

Sub-pathway: L-homocysteine from S-adenosyl-L-homocysteine
Step 1 of 1: adenosylhomocysteinase (EC 3.13.2.1). Genes: ahcY (B1757_08350, A0A2I1DL40)
  S-adenosyl-L-homocysteine + H2O = L-homocysteine + adenosine [RHEA:21708]
